Pathway: Aminoacyl-tRNA biosynthesis - Homoserinimonas hongtaonis
KEGG pathway salc00970
Organism: Homoserinimonas hongtaonis (Prokaryotes > Bacteria > Actinomycetota > Homoserinimonas)
Derived from the reference map by orthology, which does not show that the pathway is active here.
Class: Genetic Information Processing > Translation

Reactions
- L-Tyrosine => L-Tyrosyl-tRNA(Tyr). ATP + L-Tyrosine + tRNA(Tyr) <=> AMP + Diphosphate + L-Tyrosyl-tRNA(Tyr) (R02918, EC 6.1.1.1). Catalysed by tyrosyl-tRNA synthetase: C2138_04735.
- L-Alanine => L-Alanyl-tRNA. ATP + L-Alanine + tRNA(Ala) <=> AMP + Diphosphate + L-Alanyl-tRNA (R03038, EC 6.1.1.7). Catalysed by alanyl-tRNA synthetase: C2138_06825.
- L-Arginine => L-Arginyl-tRNA(Arg). ATP + L-Arginine + tRNA(Arg) <=> AMP + Diphosphate + L-Arginyl-tRNA(Arg) (R03646, EC 6.1.1.19). Catalysed by arginyl-tRNA synthetase: C2138_03955.
- L-Asparaginyl-tRNA(Asn) => L-Aspartyl-tRNA(Asn). L-Asparaginyl-tRNA(Asn) + L-Glutamate + Orthophosphate + ADP <=> L-Aspartyl-tRNA(Asn) + L-Glutamine + ATP + H2O (R04212, EC 6.3.5.6). Catalysed by aspartyl-tRNA(Asn)/glutamyl-tRNA(Gln) amidotransferase subunit A: C2138_08490; aspartyl-tRNA(Asn)/glutamyl-tRNA(Gln) amidotransferase subunit B: C2138_08485; aspartyl-tRNA(Asn)/glutamyl-tRNA(Gln) amidotransferase subunit C: C2138_08495.
- L-Cysteine => L-Cysteinyl-tRNA(Cys). ATP + L-Cysteine + tRNA(Cys) <=> AMP + Diphosphate + L-Cysteinyl-tRNA(Cys) (R03650, EC 6.1.1.16). Catalysed by cysteinyl-tRNA synthetase: C2138_01610.
- Glutaminyl-tRNA => L-Glutamyl-tRNA(Gln). Glutaminyl-tRNA + L-Glutamate + Orthophosphate + ADP <=> L-Glutamyl-tRNA(Gln) + L-Glutamine + ATP + H2O (R03905, EC 6.3.5.7). Catalysed by aspartyl-tRNA(Asn)/glutamyl-tRNA(Gln) amidotransferase subunit A: C2138_08490; aspartyl-tRNA(Asn)/glutamyl-tRNA(Gln) amidotransferase subunit B: C2138_08485; aspartyl-tRNA(Asn)/glutamyl-tRNA(Gln) amidotransferase subunit C: C2138_08495.
- Glycine => Glycyl-tRNA(Gly). ATP + Glycine + tRNA(Gly) <=> AMP + Diphosphate + Glycyl-tRNA(Gly) (R03654, EC 6.1.1.14). Catalysed by glycyl-tRNA synthetase: C2138_07430.
- L-Histidine => L-Histidyl-tRNA(His). ATP + L-Histidine + tRNA(His) <=> AMP + Diphosphate + L-Histidyl-tRNA(His) (R03655, EC 6.1.1.21). Catalysed by histidyl-tRNA synthetase: hisS (C2138_09835).
- L-Isoleucine => L-Isoleucyl-tRNA(Ile). ATP + L-Isoleucine + tRNA(Ile) <=> AMP + Diphosphate + L-Isoleucyl-tRNA(Ile) (R03656, EC 6.1.1.5). Catalysed by isoleucyl-tRNA synthetase: C2138_07855.
- L-Leucine => L-Leucyl-tRNA. ATP + L-Leucine + tRNA(Leu) <=> AMP + Diphosphate + L-Leucyl-tRNA (R03657, EC 6.1.1.4). Catalysed by leucyl-tRNA synthetase: C2138_07585.
- L-Lysine => L-Lysyl-tRNA. ATP + L-Lysine + tRNA(Lys) <=> AMP + Diphosphate + L-Lysyl-tRNA (R03658, EC 6.1.1.6). Catalysed by lysyl-tRNA synthetase, class II: lysS (C2138_11435).
- L-Methionine => L-Methionyl-tRNA. ATP + L-Methionine + tRNA(Met) <=> AMP + Diphosphate + L-Methionyl-tRNA (R03659, EC 6.1.1.10). Catalysed by methionyl-tRNA synthetase: C2138_09975.
- L-Methionyl-tRNA + 10-Formyltetrahydrofolate <=> Tetrahydrofolate + N-Formylmethionyl-tRNA (R03940, EC 2.1.2.9). Catalysed by methionyl-tRNA formyltransferase: C2138_06705.
- L-Phenylalanine => L-Phenylalanyl-tRNA(Phe). ATP + L-Phenylalanine + tRNA(Phe) <=> AMP + Diphosphate + L-Phenylalanyl-tRNA(Phe) (R03660, EC 6.1.1.20). Catalysed by phenylalanyl-tRNA synthetase alpha chain: C2138_04650; phenylalanyl-tRNA synthetase beta chain: C2138_04655.
- L-Proline => L-Prolyl-tRNA(Pro). ATP + L-Proline + tRNA(Pro) <=> AMP + Diphosphate + L-Prolyl-tRNA(Pro) (R03661, EC 6.1.1.15). Catalysed by prolyl-tRNA synthetase: C2138_04210.
- L-Serine => L-Seryl-tRNA(Ser). ATP + L-Serine + tRNA(Ser) <=> AMP + Diphosphate + L-Seryl-tRNA(Ser) (R03662, EC 6.1.1.11). Catalysed by seryl-tRNA synthetase: C2138_00435.
- L-Threonine => L-Threonyl-tRNA(Thr). ATP + L-Threonine + tRNA(Thr) <=> AMP + Diphosphate + L-Threonyl-tRNA(Thr) (R03663, EC 6.1.1.3). Catalysed by threonyl-tRNA synthetase: C2138_06920.
- L-Tryptophan => L-Tryptophanyl-tRNA(Trp). ATP + L-Tryptophan + tRNA(Trp) <=> AMP + Diphosphate + L-Tryptophanyl-tRNA(Trp) (R03664, EC 6.1.1.2). Catalysed by tryptophanyl-tRNA synthetase: trpS (C2138_02500).
- L-Valine => L-Valyl-tRNA(Val). ATP + L-Valine + tRNA(Val) <=> AMP + Diphosphate + L-Valyl-tRNA(Val) (R03665, EC 6.1.1.9). Catalysed by valyl-tRNA synthetase: valS (C2138_07920).
- L-Glutamate => L-Glutamyl-tRNA(Glu). tRNA(Glu) + L-Glutamate + ATP <=> L-Glutamyl-tRNA(Glu) + Diphosphate + AMP (R05578, EC 6.1.1.17). Catalysed by glutamyl-tRNA synthetase: C2138_09195.
- L-Serine => L-Seryl-tRNA(Sec). ATP + L-Serine + tRNA(Sec) <=> AMP + Diphosphate + L-Seryl-tRNA(Sec) (R08218, EC 6.1.1.11). Catalysed by seryl-tRNA synthetase: C2138_00435.

Other genes on the map
- C2138_00045: tRNA-Ala [K14218]
- C2138_10260: tRNA-Ala [K14218]
- C2138_07765: tRNA-Ala [K14218]
- C2138_00570: tRNA-Arg [K14219]
- C2138_03945: tRNA-Arg [K14219]
- C2138_08295: tRNA-Arg [K14219]
- C2138_01765: tRNA-Arg [K14219]
- C2138_07360: tRNA-Asn [K14220]
- C2138_11525: tRNA-Asp [K14221]
- C2138_06935: tRNA-Cys [K14222]
- C2138_09185: tRNA-Gln [K14223]
- C2138_09915: tRNA-Gln [K14223]
- C2138_11520: tRNA-Glu [K14224]
- C2138_09160: tRNA-Glu [K14224]
- C2138_06940: tRNA-Gly [K14225]
- C2138_12755: tRNA-Gly [K14225]
- C2138_06925: tRNA-Gly [K14225]
- C2138_08025: tRNA-Gly [K14225]
- C2138_08310: tRNA-His [K14226]
- C2138_00040: tRNA-Ile [K14227]
- C2138_03540: tRNA-Leu [K14228]
- C2138_00120: tRNA-Leu [K14228]
- C2138_06050: tRNA-Leu [K14228]
- C2138_06605: tRNA-Leu [K14228]
- C2138_09805: tRNA-Leu [K14228]
- C2138_01480: tRNA-Lys [K14229]
- C2138_03180: tRNA-Lys [K14229]
- C2138_01050: tRNA-Met [K14230]
- C2138_03375: tRNA-Met [K14230]
- C2138_07335: tRNA-Met [K14230]
- C2138_11530: tRNA-Phe [K14231]
- C2138_10375: tRNA-Pro [K14232]
- C2138_04935: tRNA-Pro [K14232]
- C2138_08020: tRNA-Pro [K14232]
- C2138_10445: tRNA-Ser [K14233]
- C2138_00445: tRNA-Ser [K14233]
- C2138_00455: tRNA-Ser [K14233]
- C2138_11365: tRNA-Ser [K14233]
- C2138_02250: tRNA-Thr [K14234]
- C2138_01635: tRNA-Thr [K14234]
- C2138_01045: tRNA-Thr [K14234]
- C2138_10710: tRNA-Trp [K14235]
- C2138_00995: tRNA-Tyr [K14236]
- C2138_06930: tRNA-Val [K14237]
- C2138_06945: tRNA-Val [K14237]
- C2138_07245: tRNA-Val [K14237]
